Organism: Azoarcus olearius. Proteins placed by automatic annotation (unreviewed entries).

Member: diguanylate cyclase (EC 2.7.7.65). Genes: azo3777 (A1KC37)
  2 GTP = 3',3'-c-di-GMP + 2 diphosphate [RHEA:24898]

Pathway: 3',5'-cyclic di-GMP biosynthesis (purine metabolism) in Azoarcus olearius.
